Organism: Stieleria maiorica. Proteins placed by automatic annotation (unreviewed entries).

Sub-pathway: D-glyceraldehyde 3-phosphate and acetaldehyde from 2-deoxy-alpha-D-ribose 1-phosphate
Step 2 of 2: deoxyribose-phosphate aldolase (EC 4.1.2.4). Genes: deoC2 (Mal15_02110, A0A5B9M9E1)
  2-deoxy-D-ribose 5-phosphate = D-glyceraldehyde 3-phosphate + acetaldehyde [RHEA:12821]

Pathway: 2-deoxy-D-ribose 1-phosphate degradation (carbohydrate degradation) in Stieleria maiorica.
